Organism: Defluviitoga tunisiensis. Proteins placed by automatic annotation (unreviewed entries).

Sub-pathway: D-fructose 6-phosphate from N-acetylneuraminate
Step 3 of 5: N-acylglucosamine-6-phosphate 2-epimerase (EC 5.1.3.9). Genes: nanE (DTL3_1742, A0A0C7NTD0)
  an N-acyl-D-glucosamine 6-phosphate = an N-acyl-D-mannosamine 6-phosphate [RHEA:23932]

Pathway: N-acetylneuraminate degradation (amino-sugar metabolism) in Defluviitoga tunisiensis.
